Plant polysaccharide degradation in Aeromonas jandaei Riv2
Subsystem of AGORA2 Aeromonas jandaei Riv2, a genome-scale metabolic model of Aeromonas jandaei Riv2, version 2.01. It holds 4 reactions and 2 genes.

1. a-galactosidase (melibiose), EC 3.2.1.22
   Water + Melibiose → D-Galactose + D-glucose  (cytosol)
   Genes: g.239699.CDS.2266

2. a-galactosidase (stachyose), EC 3.2.1.22
   Water + Stachyose ⇌ D-Galactose + Raffinose  (cytosol)
   Genes: g.239699.CDS.2266

3. Raffinose galactohydrolase, EC 3.2.1.22
   Water + Raffinose → D-Galactose + Sucrose  (cytosol)
   Genes: g.239699.CDS.2266

4. sucrose hydrolyzing enzyme, EC 3.2.1.26
   Water + Sucrose → D-Fructose + D-glucose  (cytosol)
   Genes: g.239699.CDS.976

Genes: g.239699.CDS.2266, g.239699.CDS.976